L-arabinan degradation in Granulicella mallensis MP5ACTX8

Class: Glycan metabolism. Proteins placed by automatic annotation (unreviewed entries).

Other members. Genes: AciX8_2912 (G8NQI9)
